AMP biosynthesis via salvage pathway in Helicobacter heilmannii

Class: Purine metabolism. Proteins placed by automatic annotation (unreviewed entries).

Sub-pathway: AMP from ADP
Step 1 of 1: adenylate kinase (EC 2.7.4.3). Genes: adk (HHE01_15130, A0A0K2Y6T9)
  AMP + ATP = 2 ADP [RHEA:12973]

Sub-pathway: AMP from adenine
Step 1 of 1: adenine phosphoribosyltransferase (EC 2.4.2.7). Genes: apt (HHE01_01380, A0A0K2Y220)
  AMP + diphosphate = 5-phospho-alpha-D-ribose 1-diphosphate + adenine [RHEA:16609]
